A KEGG organism pathway
Organism: Thermochromatium tepidum (Prokaryotes > Bacteria > other Gammaproteobacteria > Thermochromatium)
Derived from the reference map by orthology, which does not show that the pathway is active here.

[Reactions]
* trans-Cinnamate => cis-3-(3-Carboxyethenyl)-3,5-cyclohexadiene-1,2-diol. trans-Cinnamate + Oxygen + NADH + H+ <=> cis-3-(3-Carboxyethenyl)-3,5-cyclohexadiene-1,2-diol + NAD+ (R06783, EC 1.14.12.19). Catalysed by 3-phenylpropionate/trans-cinnamate dioxygenase ferredoxin component: E6P07_12330.
* 4-Hydroxy-2-oxopentanoate => Acetaldehyde. Acetaldehyde + Pyruvate <=> 4-Hydroxy-2-oxopentanoate (R00750, EC 4.1.3.39). Catalysed by 4-hydroxy 2-oxovalerate aldolase: E6P07_03635.
* Phenylacetic acid => Phenylacetyl-CoA. ATP + Phenylacetic acid + CoA <=> AMP + Diphosphate + Phenylacetyl-CoA (R02539, EC 6.2.1.30). Catalysed by phenylacetate-CoA ligase: E6P07_13210, E6P07_13220.
* Phenylpropanoate => cis-3-(Carboxy-ethyl)-3,5-cyclo-hexadiene-1,2-diol. Phenylpropanoate + Oxygen + NADH + H+ <=> cis-3-(Carboxy-ethyl)-3,5-cyclo-hexadiene-1,2-diol + NAD+ (R06782, EC 1.14.12.19). Catalysed by 3-phenylpropionate/trans-cinnamate dioxygenase ferredoxin component: E6P07_12330.
* Phenylacetyl-CoA => Phenylacetic acid. Phenylacetyl-CoA + H2O <=> Phenylacetic acid + CoA (R09840, EC 3.1.2.-). Catalysed by acyl-CoA thioesterase: E6P07_11785.
* Phenylpyruvate <=> L-Phenylalanine. L-Phenylalanine + 2-Oxoglutarate <=> Phenylpyruvate + L-Glutamate (R00694, EC 2.6.1.1, 2.6.1.9). Catalysed by aspartate aminotransferase: E6P07_06460; histidinol-phosphate aminotransferase: E6P07_10655, E6P07_07675.
* Phenylpyruvate <=> 2-Hydroxy-3-phenylpropenoate (R01378, EC 5.3.2.1). Catalysed by phenylpyruvate tautomerase: E6P07_03845.

The pathway described above: Phenylalanine metabolism - Thermochromatium tepidum
KEGG pathway ttp00360
Class: Metabolism > Amino acid metabolism
